EMBL GEMs Wenyingzhuangia marina DSM 100572: Glutamate metabolism
Organism: Wenyingzhuangia marina DSM 100572
3 reactions and 4 genes.
The model file names no subsystems; reactions are grouped by the subsystem or pathway that their identifiers have in BiGG, VMH, KEGG or MetaCyc, so a group may be only a fragment of its pathway.

1. Glutamine synthetase, EC 6.3.1.2
   ATP + L-Glutamate + Ammonium → ADP + L-Glutamine + H+ + Phosphate  (cytosol)
   Genes: WP_073119413.1

2. Glutamate synthase (NADPH), EC 1.4.1.13
   2-Oxoglutarate + L-Glutamine + H+ + NADPH → 2 L-Glutamate + NADP+  (cytosol)
   Genes: WP_073119106.1 and WP_073119776.1

3. Glutamate dehydrogenase (NADP), EC 1.4.1.4
   L-Glutamate + H2O + NADP+ ⇌ 2-Oxoglutarate + H+ + NADPH + Ammonium  (cytosol)
   Genes: WP_073117955.1